# Carbapenem biosynthesis - Mycolicibacterium sediminis
KEGG pathway msei00332
Organism: Mycolicibacterium sediminis (Prokaryotes > Bacteria > Actinomycetota > Mycolicibacterium)
Projected from a reference pathway through KEGG orthologs, so not all of it need apply to this organism.
Class: Metabolism > Biosynthesis of other secondary metabolites

[Reactions]
* L-Glutamate => L-Glutamyl 5-phosphate. ATP + L-Glutamate <=> ADP + L-Glutamyl 5-phosphate (R00239, EC 2.7.2.11). Catalysed by glutamate 5-kinase: proB (MSEDJ_48790).
* L-Glutamyl 5-phosphate => L-Glutamate 5-semialdehyde. L-Glutamate 5-semialdehyde + Orthophosphate + NADP+ <=> L-Glutamyl 5-phosphate + NADPH + H+ (R03313, EC 1.2.1.41). Catalysed by glutamate-5-semialdehyde dehydrogenase: proA (MSEDJ_48710).
